Formaldehyde degradation in Rubripirellula amarantea

Class: One-carbon metabolism. Proteins placed by automatic annotation (unreviewed entries).

Sub-pathway: formate from formaldehyde (H(4)MPT route)
Step 3 of 5: methenyltetrahydromethanopterin cyclohydrolase (EC 3.5.4.27). Genes: mch (Pla22_43280, A0A5C5WDV2)
  5,10-methenyl-5,6,7,8-tetrahydromethanopterin + H2O = N(5)-formyl-5,6,7,8-tetrahydromethanopterin + H(+) [RHEA:19053]
Step 4 of 5: formylmethanofuran--tetrahydromethanopterin N-formyltransferase (EC 2.3.1.101). Genes: fhcD_2 (Pla22_28260, A0A5C5WYL5)
  N-formylmethanofuran + 5,6,7,8-tetrahydromethanopterin + H(+) = N(5)-formyl-5,6,7,8-tetrahydromethanopterin + methanofuran [RHEA:18061]
